Organism: Brachyspira hyodysenteriae WA1. Proteins placed by automatic annotation (unreviewed entries).

Member: starch synthase (EC 2.4.1.21). Genes: glgA (BHWA1_00079, A0A3B6V7T5), glgA (BHWA1_00628, A0A3B6VE80)
  [(1->4)-alpha-D-glucosyl](n) + ADP-alpha-D-glucose = [(1->4)-alpha-D-glucosyl](n+1) + ADP + H(+) [RHEA:18189]

Pathway: glycogen biosynthesis (glycan biosynthesis) in Brachyspira hyodysenteriae WA1.
